LPS core biosynthesis in Pseudopedobacter saltans DSM 12145

Class: Bacterial outer membrane biogenesis. Proteins placed by automatic annotation (unreviewed entries).

Member: D-glycero-beta-D-manno-heptose 1-phosphate adenylyltransferase (EC 2.7.7.70). Genes: Pedsa_1258 (F0SDS9)
  D-glycero-beta-D-manno-heptose 1-phosphate + ATP + H(+) = ADP-D-glycero-beta-D-manno-heptose + diphosphate [RHEA:27465]
Member: lipid IVA 3-deoxy-D-manno-octulosonic acid transferase (EC 2.4.99.12). Genes: Pedsa_3844 (F0S7W4)
  lipid IVA (E. coli) + CMP-3-deoxy-beta-D-manno-octulosonate = alpha-Kdo-(2->6)-lipid IVA (E. coli) + CMP + H(+) [RHEA:28066]
